AGORA2 Pseudomonas fragi NBRC 3458: Sulfur metabolism
Organism: Pseudomonas fragi NBRC 3458
7 reactions and 12 genes.
Reactions are grouped by the subsystem they have in other AGORA2 strains.

reaction | equation | compartment | EC | gene rule | PMID
Sulfate adenyltransferase | ATP + GTP + H2O + sulfate -> 5-adenylyl sulfate(2-) + GDP + phosphate + Diphosphate | cytoplasm | 2.7.7.4 | PFR01S_RS11260 and PFR01S_RS11255 | -
sulfite reductase (NADPH2) | 3 H2O + Hydrogen sulfide + 3 NADP+ <-> 5 H+ + 3 NADPH + Sulfite | cytoplasm | 1.8.2.2 | PFR01S_RS10345 and unknown gene | -
Thiosulfate Sulfurtransferase | hydrogen cyanide + thiosulfate(2-) <-> H+ + Sulfite + thiocyanate | cytoplasm | 2.8.1.1 | PFR01S_RS02120 | -
Taurine dioxygenase | 2-Oxoglutarate + O2 + Taurine -> Aminoacetaldehyde + CO2 + H+ + Sulfite + Succinate | cytoplasm | 1.14.11.17 | PFR01S_RS14140 or PFR01S_RS08675 or PFR01S_RS15700 or PFR01S_RS19655 | -
FMN-dependent monooxygenase taurine | Reduced FMN + O2 + Taurine -> Aminoacetaldehyde + FMN + H2O + H+ + Sulfite | cytoplasm | - | PFR01S_RS08635 | -
AMP,sulfite:thioredoxin-disulfide oxidoreductase(adenosine-5-phosphosulfate-forming) | H2O + Phosphoadenosine phosphosulfate + Reduced thioredoxin -> AMP + 2 H+ + phosphate + Sulfite + Oxidized thioredoxin | cytoplasm | 1.8.4.10 | PFR01S_RS18320 and PFR01S_RS18320 | -
Thioredoxin reductase (EC 1.8.1.9) | H+ + NADPH + Oxidized thioredoxin <-> NADP+ + Reduced thioredoxin | cytoplasm | 1.8.1.9 | PFR01S_RS11210 or PFR01S_RS22085 | -

Genes: PFR01S_RS18320, PFR01S_RS11260, PFR01S_RS11255, PFR01S_RS10345, PFR01S_RS14140, PFR01S_RS08675, PFR01S_RS15700, PFR01S_RS19655, PFR01S_RS08635, PFR01S_RS02120, PFR01S_RS11210, PFR01S_RS22085